Glyoxylate Metabolism in Pragia fontium 24613
Subsystem of EMBL GEMs Pragia fontium 24613, a genome-scale metabolic model of Pragia fontium 24613. It holds 4 reactions and 6 genes.
The model file names no subsystems; reactions are grouped by the subsystem or pathway that their identifiers have in BiGG, VMH, KEGG or MetaCyc, so a group may be only a fragment of its pathway.

1. Glyoxalate carboligase, EC 4.1.1.47
   2 Glyoxylate + H+ => 2-Hydroxy-3-oxopropanoate + CO2  (cytosol)
   Genes: WP_047779991.1

2. Glycerate kinase, EC 2.7.1.31
   ATP + (R)-Glycerate => 3-Phospho-D-glycerate + ADP + H+  (cytosol)
   Genes: WP_047779713.1 or WP_047779987.1 or WP_047780208.1

3. Glycolate dehydrogenase (NAD), EC 1.1.1.79
   Glyoxylate + H+ + Nicotinamide adenine dinucleotide - reduced => Glycolate + Nicotinamide adenine dinucleotide  (cytosol)
   Genes: WP_047779507.1 or WP_053007601.1

4. Glycolate dehydrogenase (NADP), EC 1.1.1.79
   Glyoxylate + H+ + Nicotinamide adenine dinucleotide phosphate - reduced => Glycolate + Nicotinamide adenine dinucleotide phosphate  (cytosol)
   Genes: WP_047779507.1 or WP_053007601.1

Genes: WP_047779991.1, WP_047779713.1, WP_047779987.1, WP_047780208.1, WP_047779507.1, WP_053007601.1